# Protein modification > ADP-ribosylation

Organism: Pisum sativum
Source: MapMan bin assignment (PLAZA 5.0)

Protein modification > ADP-ribosylation > protein ADP-ribosyltransferase (PARP) (3):
Psat3g059080, Psat6g164760, Psat7g189040

Identifier: 18.5
Parent bin: Protein modification
Child terms with annotated genes: Protein modification > ADP-ribosylation > protein ADP-ribosyltransferase (PARP) (3)
